Target: ZNF136
Organism: Homo sapiens
Evidence: text mining, prediction, high-throughput screens or automatic expansion of pathway diagrams; not curated as such by hand
Identifier: P52737
Protein name: Zinc finger protein 136

Text-mined or predicted regulation:
- Transcription factors without a cited paper, each regulates transcription of ZNF136: CTCF, E2F4, ETS1, FOS [PAZAR, DoRothEA confidence D]; PAX5 [ENCODE-proximal]; ZNF274 [ReMap, DoRothEA confidence D]